# Natrinema longum ABH32

Carbohydrate-active enzymes of this genome, by CAZy family (locus or protein name [GenBank protein]).
Taxonomy ID: 370324
Lineage: cellular organisms; Archaea; Methanobacteriati; Methanobacteriota; Stenosarchaea group; Halobacteria; Halobacteriales; Natrialbaceae; Natrinema
Glycoside Hydrolases (GH) in 5 proteins; GlycosylTransferases (GT) in 24 proteins; Carbohydrate Esterases (CE) in 1 proteins; Carbohydrate-Binding Modules (CBM) in 6 proteins

GH3 (1): J0X27_09075 (NagZ) [QSW83636.1]
GH178 (1): J0X27_06625 [QSW86487.1]
GT2 (7): J0X27_11690 (AglJ) [QSW84118.1]; J0X27_00535 [QSW85373.1]; J0X27_11395 [QSW84061.1]; J0X27_11640 [QSW84108.1]; J0X27_15575 [QSW84850.1]; J0X27_12995 [QSW84362.1]; J0X27_01665 [QSW85578.1]
GT4 (10): J0X27_05630 [QSW86298.1]; J0X27_01240 [QSW85499.1]; J0X27_05505 [QSW86274.1]; J0X27_01235 [QSW85498.1]; J0X27_01930 [QSW85627.1]; J0X27_03615 [QSW86933.1]; J0X27_11400 [QSW84062.1]; J0X27_11650 [QSW84110.1]; J0X27_06615 [QSW86485.1]; J0X27_01940 [QSW85629.1]
GT20 (1): J0X27_14455 [QSW84638.1]
GT66 (2): J0X27_01970 [QSW85635.1]; J0X27_11635 [QSW84107.1]
GT75 (1): J0X27_13015 [QSW84366.1]
GT81 (1): J0X27_10735 [QSW83943.1]
GTnc (2): J0X27_11405 [QSW84063.1]; J0X27_11420 [QSW84066.1]
CE14 (1): J0X27_09050 [QSW83631.1]
CBM5 (2): J0X27_09105 [QSW83642.1]; J0X27_09100 [QSW83641.1]
CBM5+GH18 (3): J0X27_09085 [QSW83638.1]; J0X27_09090 [QSW83639.1]; J0X27_09095 [QSW83640.1]
CBM50 (1): J0X27_07860 [QSW86716.1]